One subsystem of Hypericibacter-adhaerens (paromita98/RECONSTRUCTION-OF-GENOME-SCALE-METABOLIC-MODEL), a genome-scale metabolic model of Hypericibacter adhaerens: 6 reactions and 8 genes.

1. Acetyl-CoA:acetyl-CoA C-acetyltransferase, EC 2.3.1.9
   2 Acetyl-CoA ⇌ CoA + Acetoacetyl-CoA  (cytosol)
   Genes: NZ_CP042582_1_2041346_2042512 or NZ_CP042582_1_4502421_4503593 or NZ_CP042582_1_4973079_4971922 or NZ_CP042582_1_5308661_5309782 or NZ_CP042582_1_709560_708397

2. acetyl-CoA:acetoacetyl-CoA C-acetyltransferase (thioester-hydrolysing, carboxymethyl-forming), EC 2.3.3.10, 4.1.3.5
   H2O + Acetyl-CoA + Acetoacetyl-CoA → H+ + CoA + HMG-CoA  (cytosol)

3. (R)-Mevalonate:NADP+ oxidoreductase (CoA acylating), EC 1.1.1.34
   2 H+ + 2 NADPH + HMG-CoA → 2 NADP + CoA + Mevalonic acid  (cytosol)
   Genes: NZ_CP042582_1_617440_616187

4. Isopentenyl-diphosphate delta3-delta2-isomerase, EC 5.3.3.2
   Isopentenyldiphosphate ⇌ DMAPP  (cytosol)

5. butanoyl-CoA:acetyl-CoA C-butanoyltransferase, EC 2.3.1.9, 2.3.1.16
   Acetyl-CoA + Butyryl-CoA ⇌ CoA + 3-Oxohexanoyl-CoA  (cytosol)
   Genes: NZ_CP042582_1_4502391_4503671 or NZ_CP042582_1_4973085_4971922

6. Isopentenyl phosphate isomerase, EC 5.3.3.2
   Isopentenyl phosphate ⇌ DMAP  (cytosol)

Subsystem: mevalonate pathway II (archaea)